Organism: Arthrobacter crusticola. Proteins placed by automatic annotation (unreviewed entries).

Other members. Genes: E2F48_07030 (A0A4R5U046), pgsA (E2F48_07445, A0A4V3AMJ1)

Pathway: phospholipid metabolism (lipid metabolism) in Arthrobacter crusticola.
